Solute transport > primary active transport > V-type ATPase complex > peripheral V1 subcomplex > subunit F
Tarenaya hassleriana, MapMan bin assignment (PLAZA 5.0)

Identifier: 24.1.1.2.6
Parent bin: Solute transport > primary active transport > V-type ATPase complex > peripheral V1 subcomplex

Genes assigned to this bin (2):
- THA.LOC104801254
- THA.LOC104825983
